Myo-inositol degradation into D-glucuronate in Lasallia pustulata

Class: Polyol metabolism. Proteins placed by automatic annotation (unreviewed entries).

Sub-pathway: D-glucuronate from myo-inositol
Step 1 of 1: inositol oxygenase (EC 1.13.99.1). Genes: A0A1W5CVJ8, A0A1W5D2J8, A0A1W5D2S7
  myo-inositol + O2 = D-glucuronate + H2O + H(+) [RHEA:23696]
